Organism: Halosolutus gelatinilyticus SQT-29-1, genome GCF_023028105.1 (Euryarchaeota); 35 of 67 orthologous groups of one pathway present.

- DusA, tRNA-dihydrouridine synthase (COG0042; EC 1.3.1.91): MUH00_RS17190 (WP_247000682.1, 253 aa)
  (1) 5,6-dihydrouridine(20) in tRNA + NADP(+) = uridine(20) in tRNA + NADPH + H(+). (2) 5,6-dihydrouridine(20) in tRNA + NAD(+) = uridine(20) in tRNA + NADH + H(+)
- MiaB, tRNA A37 methylthiotransferase MiaB (COG0621; EC 2.8.4.3): MUH00_RS11100 (WP_246998484.1, 417 aa)
  N(6)-dimethylallyladenosine(37) in tRNA + (sulfur carrier)-SH + AH2 + 2 S-adenosyl-L-methionine = 2-methylsulfanyl-N(6)-dimethylallyladenosine(37) in tRNA + (sulfur carrier)-H + 5'-deoxyadenosine + L-methionine + A + S-adenosyl-L-homocysteine + 2 H(+)
- TsaC, tRNA A37 threonylcarbamoyladenosine synthetase subunit TsaC/SUA5/YrdC (COG0009; EC 2.7.7.87): MUH00_RS07460 (WP_247003469.1, 196 aa)
  L-threonine + hydrogencarbonate + ATP = L-threonylcarbamoyladenylate + diphosphate + H2O
- TsaD, tRNA A37 threonylcarbamoyltransferase TsaD (COG0533; EC 2.3.1.234): MUH00_RS04360 (WP_247002543.1, 544 aa)
  L-threonylcarbamoyladenylate + adenosine(37) in tRNA = N(6)-L-threonylcarbamoyladenosine(37) in tRNA + AMP + H(+)
- Bud32, tRNA A37 threonylcarbamoyltransferase component Bud32 (COG3642): MUH00_RS04360 (WP_247002543.1, 544 aa)
- Pcc1, tRNA A37 threonylcarbamoyladenosine modification (KEOPS) complex,  Pcc1 subunit (COG2892): MUH00_RS13855 (WP_246999504.1, 92 aa)
- Trm11, tRNA G10 N-methylase Trm11 (COG1041; EC 2.1.1.214): MUH00_RS06895 (WP_247003330.1, 368 aa)
  guanosine(10) in tRNA + S-adenosyl-L-methionine = N(2)-methylguanosine(10) in tRNA + S-adenosyl-L-homocysteine + H(+)
- MnmE, tRNA U34 5-carboxymethylaminomethyl modifying GTPase MnmE/TrmE (COG0486): MUH00_RS07670 (WP_247003510.1, 212 aa)
- QueC, 7-cyano-7-deazaguanine synthase (queuosine biosynthesis) (COG0603; EC 6.3.4.20): MUH00_RS09875 (WP_246997979.1, 236 aa), MUH00_RS13440 (WP_246999325.1, 244 aa)
  7-carboxy-7-carbaguanine + NH4(+) + 2 ATP = 7-cyano-7-carbaguanine + 2 AMP + 2 diphosphate + 2 H(+)
- QueD, 6-pyruvoyl-tetrahydropterin synthase (COG0720; EC 4.1.2.50): MUH00_RS09885 (WP_246997999.1, 155 aa), MUH00_RS13430 (WP_246999322.1, 157 aa)
  7,8-dihydroneopterin 3'-triphosphate + H2O = 6-carboxy-5,6,7,8-tetrahydropterin + triphosphate + acetaldehyde + 2 H(+)
- QueE, 7-carboxy-7-deazaguanine synthase NrdG/QueE (COG0602; EC:4.3.99.3): MUH00_RS09880 (WP_247003944.1, 260 aa), MUH00_RS13435 (WP_246999323.1, 258 aa)
  6-carboxy-5,6,7,8-tetrahydropterin + H(+) = 7-carboxy-7-carbaguanine + NH4(+)
- CCA1, tRNA nucleotidyltransferase (CCA-adding enzyme) (COG1746; EC 2.7.7.72): MUH00_RS09320 (WP_247003818.1, 483 aa)
  a tRNA precursor + 2 CTP + ATP = a tRNA with a 3' CCA end + 3 diphosphate
- Cgi121, tRNA threonylcarbamoyladenosine modification (KEOPS) complex,  Cgi121 subunit (COG1617): MUH00_RS07885 (WP_247003549.1, 175 aa)
- Gcd14, tRNA A58 N-methylase Trm61 (COG2519; EC 2.1.1.220): MUH00_RS12175 (WP_246998886.1, 249 aa)
  adenosine(58) in tRNA + S-adenosyl-L-methionine = N(1)-methyladenosine(58) in tRNA + S-adenosyl-L-homocysteine + H(+)
- Pus10, tRNA U54 and U55 pseudouridine synthase Pus10 (COG1258; EC 5.4.99.25): MUH00_RS11590 (WP_246998684.1, 450 aa)
  uridine(55) in tRNA = pseudouridine(55) in tRNA
- SEN2, tRNA splicing endonuclease subunit SEN34 (COG1676; EC 4.6.1.16): MUH00_RS06250 (WP_247003092.1, 349 aa)
  pretRNA = a 3'-half-tRNA molecule with a 5'-OH end + a 5'-half-tRNA molecule with a 2',3'-cyclic phosphate end + an intron with a 2',3'-cyclic phosphate and a 5'-hydroxyl terminus
- TadA, tRNA(Arg) A34 adenosine deaminase TadA (COG0590; EC 3.5.4.33): MUH00_RS03505 (WP_247002384.1, 154 aa)
  adenosine(34) in tRNA + H2O + H(+) = inosine(34) in tRNA + NH4(+)
- Tgt, Queuine/archaeosine tRNA-ribosyltransferase (COG0343; EC 2.4.2.29): MUH00_RS09890 (WP_246998001.1, 631 aa), MUH00_RS09900 (WP_246998006.1, 415 aa), MUH00_RS11680 (WP_246998720.1, 491 aa)
  7-aminomethyl-7-carbaguanine + guanosine(34) in tRNA = 7-aminomethyl-7-carbaguanosine(34) in tRNA + guanine
- TiaS, tRNA(Ile2) C34 agmatinyltransferase TiaS (COG1571; EC 6.3.4.22): MUH00_RS01185 (WP_247001851.1, 439 aa)
  cytidine(34) in tRNA(Ile2) + agmatine + ATP + H2O = 2-agmatinylcytidine(34) in tRNA(Ile2) + AMP + 2 phosphate + 2 H(+)
- TilS, tRNA(Ile)-lysidine synthase TilS/MesJ or tRNA-C32 2-thiocytidine synthase TtcA (COG0037; EC 6.3.4.19;EC 2.8.1.-): MUH00_RS03010 (WP_247002296.1, 319 aa)
  cytidine(34) in tRNA(Ile2) + L-lysine + ATP = lysidine(34) in tRNA(Ile2) + AMP + diphosphate + H(+)
- TmcA, tRNA(Met) C34 N-acetyltransferase TmcA (COG1444; EC 2.3.1.193): MUH00_RS19000 (WP_247001315.1, 764 aa)
  cytidine(34) in elongator tRNA(Met) + acetyl-CoA + ATP + H2O = N(4)-acetylcytidine(34) in elongator tRNA(Met) + ADP + phosphate + CoA + H(+)
- Trm4, tRNA-C34 or C48 C5-methylase Trm4/Trm9 (COG0144; EC:2.1.1.229;EC 2.1.1.-): MUH00_RS17835 (WP_247000896.1, 302 aa)
  5-(carboxymethyl)uridine(34) in tRNA + S-adenosyl-L-methionine = 5-(2-methoxy-2-oxoethyl)uridine(34) in tRNA + S-adenosyl-L-homocysteine
- Trm5, tRNA-G37 N-methylase Trm5 (COG2520; EC 2.1.1.228): MUH00_RS02350 (WP_247002168.1, 331 aa), MUH00_RS08265 (WP_247003618.1, 402 aa)
  guanosine(37) in tRNA + S-adenosyl-L-methionine = N(1)-methylguanosine(37) in tRNA + S-adenosyl-L-homocysteine + H(+)
- Trm7, tRNA-C32/G34 (ribose-2'-O)-methylase Trm7 (COG0293; EC 2.1.1.205): MUH00_RS06700 (WP_247003260.1, 277 aa)
  cytidine(32)/guanosine(34) in tRNA + 2 S-adenosyl-L-methionine = 2'-O-methylcytidine(32)/2'-O-methylguanosine(34) in tRNA + 2 S-adenosyl-L-homocysteine + 2 H(+)
- TrmJ, tRNA-C32,U32 (ribose-2'-O)-methylase TrmJ or a related methyltransferase (COG0565; EC 2.1.1.200): MUH00_RS16875 (WP_247000579.1, 254 aa)
  (1) cytidine(32) in tRNA + S-adenosyl-L-methionine = 2'-O-methylcytidine(32) in tRNA + S-adenosyl-L-homocysteine + H(+). (2) uridine(32) in tRNA + S-adenosyl-L-methionine = 2'-O-methyluridine(32) in tRNA + S-adenosyl-L-homocysteine + H(+)
- CmoM, tRNA-U34 5-carboxymethoxyuridine methylase CmoM (COG2227; EC:2.1.1.-): MUH00_RS00385 (WP_247001558.1, 211 aa), MUH00_RS03495 (WP_247002382.1, 249 aa), MUH00_RS11325 (WP_246998578.1, 260 aa), MUH00_RS16580 (WP_247000484.1, 285 aa)
- TrmN6, tRNA1(Val) A37 N6-methylase TrmN6 (COG4123; EC 2.1.1.223): MUH00_RS02150 (WP_247002130.1, 376 aa)
  adenosine(37) in tRNA1(Val) + S-adenosyl-L-methionine = N(6)-methyladenosine(37) in tRNA1(Val) + S-adenosyl-L-homocysteine + H(+)
- TrmR, tRNA 5-hydroxyU34 O-methylase TrmR/YrrM (COG4122; EC 2.1.1.-): MUH00_RS10010 (WP_246998045.1, 357 aa), MUH00_RS15450 (WP_247000067.1, 221 aa)
- TrmY, tRNA pseudouridine-54 N-methylase (COG1901; EC 2.1.1.257): MUH00_RS11620 (WP_246998702.1, 200 aa)
  pseudouridine(54) in tRNA + S-adenosyl-L-methionine = N(1)-methylpseudouridine(54) in tRNA + S-adenosyl-L-homocysteine + H(+)
- Trm1, tRNA-G26 N,N-dimethylase Trm1 (COG1867; EC 2.1.1.216): MUH00_RS04610 (WP_247002590.1, 371 aa)
  guanosine(26) in tRNA + 2 S-adenosyl-L-methionine = N(2)-dimethylguanosine(26) in tRNA + 2 S-adenosyl-L-homocysteine + 2 H(+)
- TruA, tRNA-U38,U39,U40 pseudouridine synthase TruA (COG0101; EC 5.4.99.12): MUH00_RS05160 (WP_247002718.1, 289 aa)
  uridine(38/39/40) in tRNA = pseudouridine(38/39/40) in tRNA
- TruB, tRNA-U55 pseudouridine synthase TruB (COG0130; EC 5.4.99.25): MUH00_RS00320 (WP_247001532.1, 302 aa)
  uridine(55) in tRNA = pseudouridine(55) in tRNA
- TruD, tRNA(Glu) U13 pseudouridine synthase TruD (COG0585; EC 5.4.99.27): MUH00_RS13890 (WP_246999515.1, 458 aa)
  uridine(13) in tRNA = pseudouridine(13) in tRNA
- Tyw1, Wyosine [tRNA(Phe)-imidazoG37] synthetase (COG0731; EC 4.1.3.44): MUH00_RS02645 (WP_247002225.1, 342 aa)
  N(1)-methylguanosine(37) in tRNA(Phe) + pyruvate + S-adenosyl-L-methionine = 4-demethylwyosine(37) in tRNA(Phe) + 5'-deoxyadenosine + L-methionine + CO2 + H2O
- , Predicted subunit of tRNA(5-methylaminomethyl-2-thiouridylate) methyltransferase (COG2117): MUH00_RS05665 (WP_247002897.1, 196 aa)
Not found in this genome: MiaA (COG0324), MiaE (COG4445), TsaB (COG1214), TsaE (COG0802), TcdA (COG1179), TrmB (COG0220), TrmD (COG0336), MnmA (COG0482), MnmC (COG4121), MnmG (COG0445), PcnB (COG0617), QueA (COG0809), QueFC (COG0780), QueG (COG1600), SelU (COG2603), SpoU (COG0566), Tan1 (COG1818), RluF (COG1187), Thg1 (COG4021), TmcAL (COG1323), Trl1 (COG5324), TrmA (COG2265), TrmFO (COG1206), Dcm (COG0270), CmoB (COG0500), TapT (COG1187), TrmK (COG2384), TrmL (COG0219), TrmO (COG1720), Trm10 (COG2419), Trm14 (COG0116), Tyw3 (COG1590)

Pathway or system: tRNA modification.
